A KEGG organism pathway
Organism: Roseovarius phycicola (Prokaryotes > Bacteria > Alphaproteobacteria > Roseovarius)
Derived from the reference map by orthology, which does not show that the pathway is active here.
Only part of this genome's gene assignments is listed here.

Reaction sequence 1:
1) D-Fructose 6-phosphate => D-Glucosamine 6-phosphate. L-Glutamine + D-Fructose 6-phosphate <=> L-Glutamate + D-Glucosamine 6-phosphate (R00768, EC 2.6.1.16). Catalysed by glutamine---fructose-6-phosphate transaminase (isomerizing): glmS (RZ517_12265).
2) D-Glucosamine 6-phosphate <=> alpha-D-Glucosamine 1-phosphate. alpha-D-Glucosamine 1-phosphate <=> D-Glucosamine 6-phosphate (R02060, EC 5.4.2.10). Catalysed by phosphoglucosamine mutase: glmM (RZ517_02080).
3) alpha-D-Glucosamine 1-phosphate => N-Acetyl-alpha-D-glucosamine 1-phosphate. Acetyl-CoA + alpha-D-Glucosamine 1-phosphate <=> CoA + N-Acetyl-alpha-D-glucosamine 1-phosphate (R05332, EC 2.3.1.157). Catalysed by bifunctional UDP-N-acetylglucosamine pyrophosphorylase / glucosamine-1-phosphate N-acetyltransferase: glmU (RZ517_12260).
4) N-Acetyl-alpha-D-glucosamine 1-phosphate => UDP-N-acetyl-alpha-D-glucosamine. UTP + N-Acetyl-alpha-D-glucosamine 1-phosphate <=> Diphosphate + UDP-N-acetyl-alpha-D-glucosamine (R00416, EC 2.7.7.23). Catalysed by bifunctional UDP-N-acetylglucosamine pyrophosphorylase / glucosamine-1-phosphate N-acetyltransferase: glmU.
5) UDP-N-acetyl-alpha-D-glucosamine => UDP-N-acetyl-3-(1-carboxyvinyl)-D-glucosamine. Phosphoenolpyruvate + UDP-N-acetyl-alpha-D-glucosamine <=> UDP-N-acetyl-3-(1-carboxyvinyl)-D-glucosamine + Orthophosphate (R00660, EC 2.5.1.7). Catalysed by UDP-N-acetylglucosamine 1-carboxyvinyltransferase: murA (RZ517_04295).
6) UDP-N-acetyl-3-(1-carboxyvinyl)-D-glucosamine => UDP-N-acetylmuramate. UDP-N-acetylmuramate + NAD+ <=> UDP-N-acetyl-3-(1-carboxyvinyl)-D-glucosamine + NADH + H+ (R03191, EC 1.3.1.98). Catalysed by UDP-N-acetylmuramate dehydrogenase: murB (RZ517_12410). Alternatively: UDP-N-acetylmuramate + NADP+ <=> UDP-N-acetyl-3-(1-carboxyvinyl)-D-glucosamine + NADPH + H+ (R03192, EC 1.3.1.98). Catalysed by UDP-N-acetylmuramate dehydrogenase: murB.

Reaction sequence 2:
1) alpha-D-Glucose => alpha-D-Glucose 6-phosphate. ATP + alpha-D-Glucose <=> ADP + alpha-D-Glucose 6-phosphate (R01786, EC 2.7.1.2). Catalysed by glucokinase: RZ517_02730.
2) alpha-D-Glucose 6-phosphate <=> D-Glucose 1-phosphate. D-Glucose 1-phosphate <=> alpha-D-Glucose 6-phosphate (R00959, EC 5.4.2.2). Catalysed by phosphomannomutase / phosphoglucomutase: RZ517_17010.
3) D-Glucose 1-phosphate <=> UDP-glucose. UTP + D-Glucose 1-phosphate <=> Diphosphate + UDP-glucose (R00289, EC 2.7.7.9). Catalysed by UTP--glucose-1-phosphate uridylyltransferase: galU (RZ517_00565).

Reaction sequence 3:
1) D-Fructose 6-phosphate <=> D-Mannose 6-phosphate. D-Mannose 6-phosphate <=> D-Fructose 6-phosphate (R00772, EC 5.3.1.8). Catalysed by mannose-1-phosphate guanylyltransferase / mannose-6-phosphate isomerase: RZ517_02150.
2) D-Mannose 6-phosphate <=> D-Mannose 1-phosphate (R01818, EC 5.4.2.8). Catalysed by phosphomannomutase / phosphoglucomutase: RZ517_17010.
3) D-Mannose 1-phosphate <=> GDP-mannose. GTP + D-Mannose 1-phosphate <=> Diphosphate + GDP-mannose (R00885, EC 2.7.7.13). Catalysed by mannose-1-phosphate guanylyltransferase / mannose-6-phosphate isomerase: RZ517_02150.

Reaction sequence 4:
1) UDP-glucose => UDP-glucuronate. UDP-glucose + H2O + 2 NAD+ <=> UDP-glucuronate + 2 NADH + 2 H+ (R00286, EC 1.1.1.22). Catalysed by UDPglucose 6-dehydrogenase: RZ517_02075.
2) UDP-glucuronate <=> UDP-D-galacturonate (R01385, EC 5.1.3.6). Catalysed by UDP-glucuronate 4-epimerase: RZ517_06320.

Reaction sequence 5 (genes listed for only part of it):
1) 1,6-Anhydro-N-acetyl-beta-muramate => N-Acetylmuramic acid 6-phosphate. ATP + 1,6-Anhydro-N-acetyl-beta-muramate + H2O <=> ADP + N-Acetylmuramic acid 6-phosphate (R12755, EC 2.7.1.170). Catalysed by anhydro-N-acetylmuramic acid kinase: RZ517_11000.
2) N-Acetylmuramic acid 6-phosphate => N-Acetylmuramate. Reaction R11785.
3) N-Acetylmuramate => N-Acetylmuramic acid alpha-1-phosphate. N-Acetylmuramate + ATP <=> N-Acetylmuramic acid alpha-1-phosphate + ADP (R11024, EC 2.7.1.221). Catalysed by N-acetylmuramate 1-kinase: RZ517_01035.
4) N-Acetylmuramic acid alpha-1-phosphate => UDP-N-acetylmuramate. N-Acetylmuramic acid alpha-1-phosphate + UTP <=> UDP-N-acetylmuramate + Diphosphate (R11025, EC 2.7.7.99). Catalysed by N-acetyl-alpha-D-muramate 1-phosphate uridylyltransferase: RZ517_01040.

Further reactions:
- UDP-glucose <=> UDP-alpha-D-galactose (R00291, EC 5.1.3.2). Catalysed by UDP-glucose 4-epimerase: galE (RZ517_00560).
- N-Acetyl-D-glucosamine => N-Acetyl-alpha-D-glucosamine 1-phosphate. N-Acetyl-D-glucosamine + ATP <=> N-Acetyl-alpha-D-glucosamine 1-phosphate + ADP (R08968, EC 2.7.1.162, 2.7.1.-). Catalysed by N-acetylmuramate 1-kinase: RZ517_01035.
- Chitobiose => N-Acetyl-D-glucosamine. Chitobiose + H2O <=> 2 N-Acetyl-D-glucosamine (R00022, EC 3.2.1.52). Catalysed by beta-N-acetylhexosaminidase: nagZ (RZ517_10705).
- alpha-D-Glucose 6-phosphate <=> beta-D-Fructose 6-phosphate (R02740, EC 5.3.1.9). Catalysed by glucose-6-phosphate isomerase: pgi (RZ517_10830).
- alpha-D-Glucose 6-phosphate <=> D-Fructose 6-phosphate (R13199, EC 5.3.1.9). Catalysed by glucose-6-phosphate isomerase: pgi.
- D-Glucose 1-phosphate => dTDP-glucose. dTTP + D-Glucose 1-phosphate <=> Diphosphate + dTDP-glucose (R02328, EC 2.7.7.24). Catalysed by glucose-1-phosphate thymidylyltransferase: rfbA (RZ517_02130).
- D-Mannose => D-Mannose 6-phosphate. Protein N(pi)-phospho-L-histidine + D-Mannose <=> Protein histidine + D-Mannose 6-phosphate (R02630, EC 2.7.1.191). Catalysed by mannose PTS system EIIA component: RZ517_16045.

This pathway is Amino sugar and nucleotide sugar metabolism - Roseovarius phycicola.
KEGG pathway rphc00520
Class: Metabolism > Glycan biosynthesis and metabolism

Modules complete in this genome:
- UDP-Glc biosynthesis, Glc => UDP-Glc (M00549)
- UDP-GlcNAc biosynthesis, prokaryotes, Fru-6P => UDP-GlcNAc (M00909)
- UDP-MurNAc biosynthesis, Fru-6P => UDP-MurNAc (M00995)
- UDP-GlcA/GalA biosynthesis, UDP-Glc => UDP-GlcA => UDP-GalA (M00999)
- GDP-Man biosynthesis, Fru-6P => GDP-Man (M01000)
